A KEGG organism pathway
Organism: Sturnus vulgaris (common starling) (Eukaryotes > Animals > Birds > Passeriformes)
Derived from the reference map by orthology, which does not show that the pathway is active here.

## Genes
GET3 (106863702): ATPase ASNA1 [K01551; EC 7.3.2.7, 7.3.-.-]
SRP14 (106849062): signal recognition particle subunit SRP14 [K03104]
SRP19 (106862824): signal recognition particle subunit SRP19 [K03105]
SRP54 (106862119): signal recognition particle 54 kDa protein [K03106; EC 3.6.5.4]
SRP68 (106861008): signal recognition particle subunit SRP68 [K03107]
SRP72 (106860433): signal recognition particle subunit SRP72 [K03108]
SRP9 (106853938): signal recognition particle subunit SRP9 [K03109]
OXA1L (106864009): YidC/Oxa1 family membrane protein insertase [K03217]
SEC61G (106860013): protein transport protein SEC61 subunit gamma and related proteins [K07342]
SEC61B (106852515): protein transport protein SEC61 subunit beta [K09481]
HSPA5 (106855401): 78 kDa glucose-regulated protein [K09490; EC 5.6.1.10]
SEC63 (106860168): translocation protein SEC63 [K09540]
IMMP1L (106858102): mitochondrial inner membrane protease subunit 1 [K09647; EC 3.4.21.-]
IMMP2L (106850102): mitochondrial inner membrane protease subunit 2 [K09648; EC 3.4.21.-]
SEC61A1 (106850504): protein transport protein SEC61 subunit alpha [K10956]
SEC61A2 (106857187): protein transport protein SEC61 subunit alpha [K10956]
SRPRB (106849670): signal recognition particle receptor subunit beta [K12272]
SEC62 (106859649): translocation protein SEC62 [K12275]
SPCS1 (106849207): signal peptidase complex subunit 1 [K12946; EC 3.4.-.-]
SPCS2 (106860723): signal peptidase complex subunit 2 [K12947; EC 3.4.-.-]
SPCS3 (106857730): signal peptidase complex subunit 3 [K12948; EC 3.4.-.-]
SEC11A (106861568): signal peptidase complex catalytic subunit SEC11A [K13280; EC 3.4.21.89]
SEC11C (106863889): signal peptidase complex catalytic subunit SEC11C isoform X1 [K13280; EC 3.4.21.89]
SRPRA (106860763): signal recognition particle receptor subunit alpha [K13431]
SGTA (106857165): small glutamine-rich tetratricopeptide repeat-containing protein alpha [K16365]
GET1 (106855762): tail-anchored protein insertion receptor [K22384]
GET4 (106849347): Golgi to ER traffic protein 4 homolog [K23387]
TMEM208 (106855812): SRP-independent targeting protein 2 [K27164]

This pathway is Protein export - Sturnus vulgaris (common starling).
KEGG pathway svg03060
Class: Genetic Information Processing > Folding, sorting and degradation

The protein export is the active transport of proteins from the cytoplasm to the exterior of the cell, or to the periplasmic compartment in Gram-negative bacteria. The sec dependent pathway is the general protein export system that transports newly synthesized proteins into or across the cell membrane. The translocation channel is formed from a conserved trimeric membrane protein complex, called the Sec61/SecY complex. The twin-arginine translocation (Tat) pathway is another protein transport system that transports folded proteins in bacteria, archaea, and chloroplasts. Many Tat systems comprise three functionally different membrane proteins, TatA, TatB, and TatC, but TatA and TatE seem to have overlapping functions, with TatA having by far the more important role.
